Pathway: Lysine degradation - Dysgonomonas sp. HDW5A
KEGG pathway dys00310
Organism: Dysgonomonas sp. HDW5A (Prokaryotes > Bacteria > Bacteroidota > Dysgonomonas)
Projected from a reference pathway through KEGG orthologs, so not all of it need apply to this organism.
Class: Metabolism > Amino acid metabolism

Reactions:
5-Oxopentanoate <=> Glutarate. 5-Oxopentanoate + NAD+ + H2O <=> Glutarate + NADH + H+ (R02401, EC 1.2.1.20). Catalysed by succinate-semialdehyde dehydrogenase / glutarate-semialdehyde dehydrogenase: G7050_14620.
[Dihydrolipoyllysine-residue succinyltransferase] S-glutaryldihydrolipoyllysine => Glutaryl-CoA. Glutaryl-CoA + Enzyme N6-(dihydrolipoyl)lysine <=> CoA + [Dihydrolipoyllysine-residue succinyltransferase] S-glutaryldihydrolipoyllysine (R02571, EC 2.3.1.61). Catalysed by 2-oxoglutarate dehydrogenase E2 component (dihydrolipoamide succinyltransferase): G7050_00545.
Enzyme N6-(dihydrolipoyl)lysine => Enzyme N6-(lipoyl)lysine. Enzyme N6-(dihydrolipoyl)lysine + NAD+ <=> Enzyme N6-(lipoyl)lysine + NADH + H+ (R07618, EC 1.8.1.4). Catalysed by dihydrolipoyl dehydrogenase: lpdA (G7050_00555).
